Cysteine biosynthesis in Cyanobium gracile PCC 6307

Genome GCF_000316515.1 (Cyanobacteriota); 6 of 8 orthologous groups present.

- MET3, Sulfate adenylyltransferase small subunit (COG2046; EC 2.7.7.4): CYAGR_RS08890 (WP_015109467.1, 389 aa)
  sulfate + ATP + H(+) = adenosine 5'-phosphosulfate + diphosphate
- CysC, Adenylylsulfate kinase (COG0529; EC 2.7.1.25): CYAGR_RS13460 (WP_015110390.1, 208 aa)
  adenosine 5'-phosphosulfate + ATP = 3'-phosphoadenylyl sulfate + ADP + H(+)
- CysH, Phosphoadenylyl sulfate (PAPS) reductase (COG0175; EC 1.8.4.8): CYAGR_RS07385 (WP_015109177.1, 273 aa)
  [thioredoxin]-disulfide + sulfite + adenosine 3',5'-bisphosphate + 2 H(+) = [thioredoxin]-dithiol + 3'-phosphoadenylyl sulfate
- CysI, Sulfite reductase beta subunit (hemoprotein) (COG0155; EC 1.8.1.2): CYAGR_RS02280 (WP_015108147.1, 589 aa), CYAGR_RS11535 (WP_043325795.1, 527 aa)
  hydrogen sulfide + 3 NADP(+) + 3 H2O = sulfite + 3 NADPH + 4 H(+)
- CysE, Serine acetyltransferase (COG1045; EC 2.3.1.30): CYAGR_RS10580 (WP_015109799.1, 249 aa), CYAGR_RS16895 (WP_015108670.1, 334 aa)
  L-serine + acetyl-CoA = O-acetyl-L-serine + CoA
- CysK, Cysteine synthase (COG0031; EC 2.5.1.47): CYAGR_RS04880 (WP_015108672.1, 338 aa), CYAGR_RS04920 (WP_015108680.1, 326 aa), CYAGR_RS10395 (WP_245552506.1, 348 aa)
  O-acetyl-L-serine + hydrogen sulfide = L-cysteine + acetate
Not found in this genome: CysN (COG2895), CysJ (COG0369)
